Zebrafish-GEM: Ascorbate and aldarate metabolism
Organism: Danio rerio
16 reactions and 14 genes.

reaction | equation | compartment | EC | gene rule | PMID
MAR06393: hydroxide to dehydroascorbic acid conversion | hydroxide + monodehydroascorbate → dehydroascorbic acid + H2O | cytosol | - | - | 11160563
MAR06394: ascorbate to dehydroascorbic acid conversion | ascorbate + lipoic acid ⇌ dehydroascorbic acid + dihydrolipoate | cytosol | 1.8.5.- | - | 11160563
MAR06396: glutaredoxin (dehydroascorbic acid) | dehydroascorbic acid + H+ + NADPH → ascorbate + NADP+ | cytosol | - | glrx2 or glrx | -
MAR08619: ascorbate to dehydroascorbic acid conversion | ascorbate + 2 H+ + 2 O2- → dehydroascorbic acid + 2 H2O2 | cytosol | - | - | -
MAR08620: glutathione:dehydroascorbate oxidoreductase | dehydroascorbic acid + 2 GSH → ascorbate + GSSG | cytosol | - | - | -
MAR08621: L-Dehydroascorbate lactonohydrolase | dehydroascorbic acid + H2O → 2,3-diketo-L-gulonate | cytosol | - | - | -
MAR08622: 2,3-diketo-L-gulonate decarboxylation | 2,3-diketo-L-gulonate + H2O → CO2 + L-lyxonate | cytosol | - | - | -
MAR08623: 2,3-diketo-L-gulonate decarboxylation | 2,3-diketo-L-gulonate + H2O → CO2 + L-xylonate | cytosol | - | - | -
MAR08624: 2,3-diketo-L-gulonate to oxalate conversion | 2,3-diketo-L-gulonate + H2O2 → 2 H+ + oxalate + threonate | cytosol | - | - | -
MAR08625: 2,3-diketo-L-gulonate hydrolysis | 2,3-diketo-L-gulonate + H2O → H+ + L-erythrulose + oxalate | cytosol | - | - | -
MAR06405: sterol esterase (lipoyllysine) | H2O + lipoyllysine ⇌ lipoic acid + lysine | cytosol | 3.1.1.13 | lipf or cel.1 or cel.2 | 2502979
MAR08345: D-glucurono-6,3-lactone hydrolysis | D-glucurono-6,3-lactone + H2O ⇌ glucuronate + H+ | endoplasmic reticulum | - | - | -
MAR08346: L-Gulono-1,4-lactone lactonohydrolase | H2O + L-gulono-1,4-lactone ⇌ H+ + L-gulonate | endoplasmic reticulum | 3.1.1.17 | rgn | -
MAR08348: D-glucurono-6,3-lactone reduction | D-glucurono-6,3-lactone + H+ + NADPH ⇌ L-gulono-1,4-lactone + NADP+ | cytosol | - | - | -
MAR08349: D-Glucuronolactone:NAD+ oxidoreductase | D-glucurono-6,3-lactone + 2 H2O + NAD+ → D-glucarate + 3 H+ + NADH | cytosol | 1.2.1.3 | aldh3a2a or aldh3a2b or aldh2.1 or aldh2.2 or aldh9a1a.1 or aldh9a1a.2 or aldh7a1 | -
MAR15011 | ATP + glucuronate → ADP + D-glucuronate 1-phosphate + H+ | cytosol | 2.7.1.43 | gkup | -

Genes: glrx2, glrx, lipf, cel.1, cel.2, rgn, aldh3a2a, aldh3a2b, aldh2.1, aldh2.2, aldh9a1a.1, aldh9a1a.2, aldh7a1, gkup